Organism: Physcomitrella patens

Inferred computationally, by protein orthology, from the curated rice pathway; names of forms and residue numbers follow that pathway's proteins.

Steps:

1. Transcription of OsETR2
Outputs: Homologues of OsETR2
Takes place in: nucleoplasm
Where:
  Homologues of OsETR2 = any of LOC112281468, LOC112281469

Genes (2): LOC112281468, LOC112281469

These steps make up the pathway: Ethylene mediated signaling
Plant Reactome R-PPA-5225756; GO: ethylene-activated signaling pathway (GO:0009873)

Part of: Ethylene biosynthesis and signaling